Path2Models BMID000000142164: Sulfur metabolism
Organism: Sphingomonas sp. MM-1
14 reactions and 14 genes.
The model assigns no subsystems; reactions are grouped by the KEGG pathway of their KEGG reaction, so a group may be only a fragment of its pathway. Arrows are two-way because the pipeline did not curate directions.

1. O3-acetyl-L-serine:hydrogen-sulfide 2-amino-2-carboxyethyltransferase (MNXR30965_i), EC 2.5.1.47, 2.5.1.49, 2.5.1.65, 4.2.99.8
   acetate + L-cysteine zwitterion <-> O-acetyl-L-serine zwitterion + hydrogen sulfide  (intracellular)
   Genes: G432_03700 or G432_05610

2. acetyl-CoA:L-serine O-acetyltransferase (MNXR4808_i), EC 2.3.1.30
   CoA + O-acetyl-L-serine zwitterion <-> acetyl-CoA(4-) + L-serine  (intracellular)
   Genes: G432_01560 or G432_13325 or G432_17385

3. O4-succinyl-L-homoserine:hydrogen sulfide S-(3-amino-3-carboxypropyl)transferase (MNXR32404_i), EC 2.5.1.-, 2.5.1.48, 4.2.99.9
   O-succinyl-L-homoserinate(1-) + hydrogen sulfide <-> homocysteine zwitterion + succinate(2-)  (intracellular)
   Genes: G432_02230

4. Taurine, 2-oxoglutarate:O2 oxidoreductase (sulfite-forming) (MNXR4987_i), EC 1.14.11.17
   CO(2) + ammonioacetaldehyde + succinate(2-) + HSO(3)(-) <-> 2-oxoglutarate + taurine + dioxygen  (intracellular)
   Genes: G432_16020 or G432_16025

5. hydrogen-sulfide:NADP+ oxidoreductase (MNXR32737_i), EC 1.8.1.2, 1.8.2.2
   3 H2O + 3 NADP(+) + hydrogen sulfide <-> 3 H(+) + 3 NADPH + HSO(3)(-)  (intracellular)
   Genes: G432_18235

6. adenosine 3',5'-bisphosphate,sulfite:oxidized-thioredoxin oxidoreductase (3'-phosphoadenosine-5'-phosphosulfate -forming) (MNXR4102_i), EC 1.8.4.8
   H(+) + thioredoxin disulfide + adenosine 3',5'-bisphosphate + HSO(3)(-) <-> thioredoxin + 3'-phosphoadenosine-5'-phosphosulfate  (intracellular)
   Genes: G432_18225

7. ATP:adenylylsulfate 3'-phosphotransferase (MNXR513_i), EC 2.7.1.25
   H(+) + 3'-phosphoadenosine-5'-phosphosulfate + ADP <-> adenosine 5'-phosphosulfate + ATP  (intracellular)
   Genes: G432_17725 or G432_17730

8. ATP:sulfate adenylyltransferase (MNXR4764_i), EC 2.7.7.4
   H(+) + ATP + sulfate <-> diphosphate(3-) + adenosine 5'-phosphosulfate  (intracellular)
   Genes: G432_17720 or G432_17725

9. 3'-Phospho-5'-adenylyl sulfate 3'-phosphohydrolase (MNXR966_i), EC 3.1.3.7
   H2O + 3'-phosphoadenosine-5'-phosphosulfate <-> adenosine 5'-phosphosulfate + phosphate  (intracellular)
   Genes: G432_17730 or G432_17725

10. ADP:sulfate adenylyltransferase (MNXR4859_i), EC 2.7.7.5
   H(+) + sulfate + ADP <-> adenosine 5'-phosphosulfate + phosphate  (intracellular)
   Genes: G432_17720 or G432_17725

11. Adenylylsulfate sulfohydrolase (MNXR5457_i), EC 3.6.2.1
   H2O + adenosine 5'-phosphosulfate <-> 2 H(+) + AMP + sulfate  (intracellular)
   Genes: G432_17720 or G432_17725

12. Hydrogen-sulfide:ferredoxin oxidoreductase (MNXR56739_i), EC 1.8.7.1
   8 H(+) + 3 reduced ferredoxin + HSO(3)(-) <-> 3 oxidized ferredoxin + 3 H2O + hydrogen sulfide  (intracellular)
   Genes: G432_18235

13. hydrogen-sulfide:acceptor oxidoreductase (MNXR56720_i), EC 1.8.99.1
   3 H2O + hydrogen sulfide + an oxidized electron acceptor <-> 6 H(+) + AH2 + HSO(3)(-)  (intracellular)
   Genes: G432_18235

14. Succinyl-CoA:L-homoserine O-succinyltransferase (MNXR3051_i), EC 2.3.1.46
   CoA + O-succinyl-L-homoserinate(1-) <-> L-homoserine zwitterion + succinyl-CoA(5-)  (intracellular)
   Genes: G432_01935